Organism: Helianthus annuus
Source: MapMan bin assignment (PLAZA 5.0)

Genes assigned to this bin (1):
- HanXRQChr04g0124971

MapMan bin: Lipid metabolism > phytosterol biosynthesis > plant sterol pathway > sterol delta8-delta7 isomerase
Identifier: 5.5.1.4
Parent bin: Lipid metabolism > phytosterol biosynthesis > plant sterol pathway
